# Pantothenate and CoA biosynthesis - Francisella adeliensis
KEGG pathway fad00770
Organism: Francisella adeliensis (Prokaryotes > Bacteria > other Gammaproteobacteria > Francisella)
Genes are placed on KEGG's reference pathway by orthology. The organism may not use every step.
Class: Metabolism > Metabolism of cofactors and vitamins

## Coenzyme A biosynthesis, pantothenate => CoA (module M00120, complete in this genome)
(1) Pantothenate => D-4'-Phosphopantothenate. ATP + Pantothenate <=> ADP + D-4'-Phosphopantothenate (R03018, EC 2.7.1.33). Catalysed by type III pantothenate kinase: CDH04_08560.
(2) D-4'-Phosphopantothenate => (R)-4'-Phosphopantothenoyl-L-cysteine. CTP + D-4'-Phosphopantothenate + L-Cysteine <=> CMP + Diphosphate + (R)-4'-Phosphopantothenoyl-L-cysteine (R04231, EC 6.3.2.5). Catalysed by phosphopantothenoylcysteine decarboxylase / phosphopantothenate---cysteine ligase: CDH04_05880.
(3) (R)-4'-Phosphopantothenoyl-L-cysteine => Pantetheine 4'-phosphate. (R)-4'-Phosphopantothenoyl-L-cysteine <=> Pantetheine 4'-phosphate + CO2 (R03269, EC 4.1.1.36). Catalysed by phosphopantothenoylcysteine decarboxylase / phosphopantothenate---cysteine ligase: CDH04_05880.
(4) Pantetheine 4'-phosphate <=> Dephospho-CoA. ATP + Pantetheine 4'-phosphate <=> Diphosphate + Dephospho-CoA (R03035, EC 2.7.7.3). Catalysed by pantetheine-phosphate adenylyltransferase: CDH04_03840.
(5) Dephospho-CoA => CoA. ATP + Dephospho-CoA <=> ADP + CoA (R00130, EC 2.7.1.24). Catalysed by dephospho-CoA kinase: CDH04_03770.

## Further reactions
  2-Dehydropantoate <=> (R)-Pantoate. (R)-Pantoate + NADP+ <=> 2-Dehydropantoate + NADPH + H+ (R02472, EC 1.1.1.169). Catalysed by 2-dehydropantoate 2-reductase: CDH04_05220.
  L-Valine <=> 3-Methyl-2-oxobutanoic acid. L-Valine + 2-Oxoglutarate <=> 3-Methyl-2-oxobutanoic acid + L-Glutamate (R01214, EC 2.6.1.42). Catalysed by branched-chain amino acid aminotransferase: CDH04_00115, CDH04_06060.
  L-Aspartate => beta-Alanine. L-Aspartate <=> beta-Alanine + CO2 (R00489, EC 4.1.1.11). Catalysed by aspartate 1-decarboxylase: CDH04_05215.
  3-Aminopropanal => beta-Alanine. 3-Aminopropanal + NAD+ + H2O <=> beta-Alanine + NADH + H+ (R00904, EC 1.2.1.3). Catalysed by aldehyde dehydrogenase (NAD+): CDH04_09380.
  CoA + Apo-[acyl-carrier protein] => Acyl-carrier protein + Adenosine 3',5'-bisphosphate. CoA + Apo-[acyl-carrier protein] <=> Adenosine 3',5'-bisphosphate + Acyl-carrier protein (R01625, EC 2.7.8.-). Catalysed by 4'-phosphopantetheinyl transferase: CDH04_09050.
  Pyruvate => (S)-2-Acetolactate. (S)-2-Acetolactate + CO2 <=> 2 Pyruvate (R00226, EC 2.2.1.6). Catalysed by acetolactate synthase I/II/III large subunit: ilvB (CDH04_00120), CDH04_08035; acetolactate synthase I/III small subunit: CDH04_00125.
  (S)-2-Acetolactate => (R)-2,3-Dihydroxy-3-methylbutanoate. (R)-2,3-Dihydroxy-3-methylbutanoate + NADP+ <=> (S)-2-Acetolactate + NADPH + H+ (R04439, EC 1.1.1.86). Catalysed by ketol-acid reductoisomerase: CDH04_00300.
  (R)-2,3-Dihydroxy-3-methylbutanoate => 3-Methyl-2-oxobutanoic acid. (R)-2,3-Dihydroxy-3-methylbutanoate <=> 3-Methyl-2-oxobutanoic acid + H2O (R04441, EC 4.2.1.9). Catalysed by dihydroxy-acid dehydratase: ilvD (CDH04_00110).
  Pantetheine => Pantetheine 4'-phosphate. ATP + Pantetheine <=> ADP + Pantetheine 4'-phosphate (R02971, EC 2.7.1.33). Catalysed by type III pantothenate kinase: CDH04_08560.
  N-((R)-Pantothenoyl)-L-cysteine => (R)-4'-Phosphopantothenoyl-L-cysteine. ATP + N-((R)-Pantothenoyl)-L-cysteine <=> ADP + (R)-4'-Phosphopantothenoyl-L-cysteine (R04391, EC 2.7.1.33). Catalysed by type III pantothenate kinase: CDH04_08560.

## Modules complete in this genome
  Valine/isoleucine biosynthesis, pyruvate => valine / 2-oxobutanoate => isoleucine (M00019)
  Coenzyme A biosynthesis, pantothenate => CoA (M00120)
